Organism: Miscanthus sinensis
Source: MapMan bin assignment (PLAZA 5.0)

Subgroup 1 (11):
Misin03G325500, Misin16G119500, Misin16G119600, Misin16G119700, Misin17G121300, Misin17G121600, Misin17G121800, Misin18G180600, Misin18G180700, Misin19G173700, Misin19G173900

EEF1B eEF1A-GDP-recycling complex (10):
Misin01G322500, Misin02G313100, Misin03G331800, Misin03G356400, Misin04G347400, Misin04G386000, Misin07G094500, Misin08G079200, Misin18G176900, MisinT457600

MapMan bin: Protein biosynthesis > translation elongation > eEF1 aminoacyl-tRNA binding factor activity
Identifier: 17.5.1
Parent bin: Protein biosynthesis > translation elongation
Child terms with annotated genes: Protein biosynthesis > translation elongation > eEF1 aminoacyl-tRNA binding factor activity > aminoacyl-tRNA binding factor (eEF1A) (11); Protein biosynthesis > translation elongation > eEF1 aminoacyl-tRNA binding factor activity > eEF1B eEF1A-GDP-recycling complex (10)
